Tetrahydrofolate interconversion in Simkania negevensis Z

Class: One-carbon metabolism. Proteins placed by automatic annotation (unreviewed entries).

Member: glycine hydroxymethyltransferase (EC 2.1.2.1). Genes: glyA (SNE_A20270, F8L5N4)
  (6R)-5,10-methylene-5,6,7,8-tetrahydrofolate + glycine + H2O = (6S)-5,6,7,8-tetrahydrofolate + L-serine [RHEA:15481]
Member: methenyltetrahydrofolate cyclohydrolase (EC 3.5.4.9); methylenetetrahydrofolate dehydrogenase (NADP(+)) (EC 1.5.1.5). Genes: folD (SNE_A09340, F8L7R8)
  (6R)-5,10-methenyltetrahydrofolate + H2O = (6R)-10-formyltetrahydrofolate + H(+) [RHEA:23700]
  (6R)-5,10-methylene-5,6,7,8-tetrahydrofolate + NADP(+) = (6R)-5,10-methenyltetrahydrofolate + NADPH [RHEA:22812]
